D-glucarate degradation in Nocardia colli

Class: Carbohydrate acid metabolism. Proteins placed by automatic annotation (unreviewed entries).

Sub-pathway: 2,5-dioxopentanoate from D-glucarate
Step 2 of 2: 5-dehydro-4-deoxyglucarate dehydratase (EC 4.2.1.41). Genes: kdgD (F3087_42145, A0A5N0DTD3)
  5-dehydro-4-deoxy-D-glucarate + H(+) = 2,5-dioxopentanoate + CO2 + H2O [RHEA:24608]
